Organism: Corynebacterium hylobatis. Proteins placed by automatic annotation (unreviewed entries).

Sub-pathway: L-homoserine from L-aspartate
Step 1 of 3: aspartate kinase (EC 2.7.2.4). Genes: EAH68_05595 (A0A430HZX5)
  L-aspartate + ATP = 4-phospho-L-aspartate + ADP [RHEA:23776]
Step 2 of 3: aspartate-semialdehyde dehydrogenase (EC 1.2.1.11). Genes: asd (EAH68_05590, A0A3S0C276)
  L-aspartate 4-semialdehyde + phosphate + NADP(+) = 4-phospho-L-aspartate + NADPH + H(+) [RHEA:24284]
Step 3 of 3: homoserine dehydrogenase (EC 1.1.1.3). Genes: EAH68_01170 (A0A3S0C3D7)
  L-homoserine + NAD(+) = L-aspartate 4-semialdehyde + NADH + H(+) [RHEA:15757]
  L-homoserine + NADP(+) = L-aspartate 4-semialdehyde + NADPH + H(+) [RHEA:15761]

Sub-pathway: O-acetyl-L-homoserine from L-homoserine
Step 1 of 1: homoserine O-acetyltransferase (EC 2.3.1.31). Genes: metXA (EAH68_04115, A0A430HZH4)
  L-homoserine + acetyl-CoA = O-acetyl-L-homoserine + CoA [RHEA:13701]

Not placed at a step:
Other members. Genes: EAH68_10540 (A0A430HWV4)

Pathway: L-methionine biosynthesis via de novo pathway (amino-acid biosynthesis) in Corynebacterium hylobatis.
